EMBL GEMs Azonexus hydrophilus DSM 23864: Pyruvate metabolism
Organism: Azonexus hydrophilus DSM 23864
8 reactions and 6 genes.
The model file names no subsystems; reactions are grouped by the subsystem or pathway that their identifiers have in BiGG, VMH, KEGG or MetaCyc, so a group may be only a fragment of its pathway.

1. Acetate kinase, EC 2.7.2.15
   Acetate + ATP <=> Acetyl phosphate + ADP  (cytosol)
   Genes: WP_028994694.1 or WP_028995893.1

2. Phosphotransacetylase, EC 2.3.1.8
   Acetyl-CoA + Phosphate <=> Acetyl phosphate + CoA  (cytosol)
   Genes: WP_028994695.1

3. Acetyl-CoA synthetase, EC 6.2.1.1
   Acetate + ATP + CoA => Acetyl-CoA + AMP + Diphosphate  (cytosol)
   Genes: WP_028994087.1 or WP_028995399.1

4. Aldose reductase (acetol)
   Acetol + H+ + NADPH => (S)-Propane-1,2-diol + NADP+  (cytosol)

5. Lactate racemase, EC 5.1.2.1
   L-Lactate <=> D-Lactate  (cytosol)

6. Pyruvate Oxidase (2)
   H+ + H2O + 1.5 O2 + Phosphate + Pyruvate => Acetyl phosphate + CO2 + 2 Hydrogen peroxide  (cytosol)

7. Alcohol dehydrogenase  reverse rxn  acetaldehyde   ethanol, EC 1.1.1.71
   Acetaldehyde + H+ + NADH => Ethanol + NAD+  (cytosol)
   Genes: WP_028995337.1

8. Alcohol dehydrogenase (ethanol), EC 1.1.1.71
   Ethanol + NAD+ <=> Acetaldehyde + H+ + NADH  (cytosol)
   Genes: WP_028995337.1

Genes: WP_028994694.1, WP_028995893.1, WP_028994087.1, WP_028995399.1, WP_028995337.1, WP_028994695.1